RNA processing > pre-mRNA splicing > spliceosome assembly and disassembly > Intron-Lariat Spliceosome (ILS) complex > component ILP1
Solanum tuberosum, MapMan bin assignment (PLAZA 5.0)

Identifier: 16.2.7.3.1
Parent bin: RNA processing > pre-mRNA splicing > spliceosome assembly and disassembly > Intron-Lariat Spliceosome (ILS) complex

Genes assigned to this bin (1):
- LOC102583033 (PAX3- and PAX7-binding protein 1)
